One subsystem of EMBL GEMs Rufibacter ruber CCM 8646, a genome-scale metabolic model of Rufibacter ruber CCM 8646: 3 reactions and 4 genes.
The model file names no subsystems; reactions are grouped by the subsystem or pathway that their identifiers have in BiGG, VMH, KEGG or MetaCyc, so a group may be only a fragment of its pathway.

reaction | equation | compartment | EC | gene rule | PMID
Beta-glucosidase | H2O + Cellobiose -> 2 D-Glucose | cytosol | 3.2.1.74 | WP_066829311.1 or WP_074987931.1 | -
Alpha glucosidase | H2O + Maltose -> 2 D-Glucose | cytosol | 3.2.1.20 | WP_066836591.1 | -
Alpha,alpha-trehalase | H2O + Trehalose -> 2 D-Glucose | extracellular space | 3.2.1.28 | WP_082893524.1 | -

Subsystem: Starch and sucrose metabolism